A KEGG organism pathway
Organism: Colossoma macropomum (tambaqui) (Eukaryotes > Animals > Fishes > Characiformes)
Projected from a reference pathway through KEGG orthologs, so not all of it need apply to this organism.

Genes:
dctn1b (118810244): dynactin subunit 1 isoform X1 [K04648]
dctn1a (118816685): dynactin subunit 1a isoform X1 [K04648]
actb1 (118798271): actin, cytoplasmic 1 [K05692]
actb2 (118805712): actin, cytoplasmic 2 [K05692]
118820883: actin, cytoplasmic-like [K05692]
myl1 (118812543): myosin light chain 1 [K05738]
118799559: troponin C, slow skeletal and cardiac muscles [K05865]
tnnc1b (118822020): troponin C type 1b (slow) [K05865]
tnnc1a (118822378): troponin C type 1a (slow) [K05865]
118799305: tubulin alpha-1B chain [K07374]
118799306: tubulin alpha-1A chain-like [K07374]
118799307: tubulin alpha-1C chain [K07374]
118802950: tubulin alpha-8 chain-like [K07374]
tuba8l2 (118803534): tubulin, alpha 8 like 2 [K07374]
118806183: tubulin alpha-8 chain-like [K07374]
118806949: tubulin alpha chain [K07374]
118806958: tubulin alpha-4A chain-like [K07374]
118806979: tubulin alpha chain-like [K07374]
118808075: tubulin alpha chain-like [K07374]
118808077: tubulin alpha-1A chain-like [K07374]
tuba5 (118813414): tubulin alpha 5 [K07374]
tuba1c (118822038): tubulin alpha-1C chain [K07374]
tuba1a (118822125): tubulin alpha-1A chain [K07374]
118822126: tubulin alpha-1C chain-like [K07374]
tuba7l (118824432): tubulin, alpha 7 like [K07374]
tubb4ba (118802432): beta-tubulin family protein [K07375]
zgc:65894 (118803199): tubulin beta-4B chain [K07375]
tubb4bl (118806096): tubulin beta-4B chain [K07375]
tubb4bb (118806912): tubulin beta-4b chain [K07375]
tubb1 (118808729): tubulin beta-1 chain [K07375]
tubb2b (118813126): tubulin beta-2b chain [K07375]
tubb6 (118816038): tubulin beta-5 chain [K07375]
mc1r (118817831): melanocyte-stimulating hormone receptor [K07375]
tubb5 (118824491): tubulin beta-5 chain [K07375]
tubb2 (118826355): tubulin beta-2A chain [K07375]
myo3b (118805384): myosin-IIIb isoform X1 [K08834; EC 2.7.11.1]
myo3a (118815615): myosin-IIIa [K08834; EC 2.7.11.1]
118797342: tropomyosin 3 [K09290]
tpm3 (118806031): tropomyosin 3 [K09290]
myl2b (118812921): myosin, light chain 2b, regulatory, cardiac, slow [K10351]
myl2a (118814800): myosin regulatory light chain 2a [K10351]
118805306: myosin heavy chain 9/10/11/14 [K10352]
118808147: myosin heavy chain 9/10/11/14 [K10352]
myh9a (118808153): myosin-9a [K10352]
myh11a (118808660): myosin-11a isoform X1 [K10352]
myo1hb (118802411): unconventional myosin-Ih [K10356]
myo1b (118802573): unconventional myosin-Ib isoform X1 [K10356]
myo1cb (118803243): myosin Ic, paralog b isoform X1 [K10356]
myo1g (118805270): unconventional myosin-Ig [K10356]
myo1d (118809451): unconventional myosin-Id isoform X1 [K10356]
myo1f (118813916): unconventional myosin-If [K10356]
myo1ca (118814639): unconventional myosin-Ic isoform X1 [K10356]
myo1ea (118817582): LOW QUALITY PROTEIN: unconventional myosin-Ie [K10356]
myo1eb (118821451): myosin IEb [K10356]
myo1ha (118827206): unconventional myosin-Ih [K10356]
myo5aa (118803991): unconventional myosin-Va [K10357]
myo5ab (118811901): LOW QUALITY PROTEIN: unconventional myosin-Va [K10357]
myo5c (118811902): LOW QUALITY PROTEIN: unconventional myosin-Vc [K10357]
si:dkey-110c1.10 (118818692): unconventional myosin-Vb isoform X1 [K10357]
myo5b (118819731): LOW QUALITY PROTEIN: unconventional myosin-Vb [K10357]
myo6a (118815931): myosin VI [K10358]
myo6b (118823578): myosin VI [K10358]
myo7aa (118817915): myosin VIIa [K10359]
myo7ab (118820415): myosin VIIa [K10359]
myo9aa (118818676): myosin IX [K10360]
myo9bl (118818750): myosin IX [K10360]
myo9b (118825509): myosin IX [K10360]
myo15ab (118797971): myosin XV [K10361]
myo15aa (118805695): myosin XV [K10361]
myo15b (118809288): myosin XV [K10361]
myo18ab (118801241): myosin XVIII [K10362]
118824322: myosin XVIII [K10362]
myo18aa (118824846): myosin XVIII [K10362]
capza1a (118808429): F-actin-capping protein subunit alpha [K10364]
capza1b (118813687): F-actin-capping protein subunit alpha [K10364]
capzb (118799447): F-actin-capping protein subunit beta [K10365]
118806775: troponin I, slow skeletal muscle [K10371]
118806777: troponin I, slow skeletal muscle [K10371]
118806778: troponin I, slow skeletal muscle [K10371]
tnni1b (118807574): troponin I, slow skeletal muscle [K10371]
tnni1d (118812361): troponin I, slow skeletal muscle [K10371]
tnni4a (118812445): troponin I, slow skeletal muscle [K10371]
tnni1c (118817708): troponin I, slow skeletal muscle [K10371]
tnnt1 (118800514): troponin T, slow skeletal muscle [K10372]
118822412: troponin T, slow skeletal muscle [K10372]
tpm1 (118811693): tropomyosin 1 [K10373]
tpma (118818828): tropomyosin 1 [K10373]
tpm2 (118825187): tropomyosin 2 [K10374]
tpm4b (118796776): tropomyosin 4 [K10375]
tpm4a (118818834): tropomyosin 4 [K10375]
tubg1 (118821376): tubulin gamma-1 chain [K10389]
tubd1 (118799803): tubulin delta chain [K10390]
tube1 (118816041): tubulin epsilon chain [K10391]
kif1ab (118804732): kinesin family member 1 [K10392]
kif1aa (118808043): kinesin family member 1 [K10392]
kif1ca (118814891): kinesin family member 1 [K10392]
118822181: kinesin family member 1 [K10392]
kif1b (118822286): kinesin family member 1 [K10392]
si:ch73-375g18.1 (118822932): kinesin family member 1 [K10392]
kif2a (118813845): kinesin-like protein KIF2A isoform X1 [K10393]
118824939: kinesin-like protein KIF2A isoform X1 [K10393]
kif2c (118826634): kinesin-like protein KIF2C isoform X1 [K10393]
kif3a (118811419): kinesin family member 3A [K10394]
kif4 (118820628): kinesin family member 4 [K10395]
118797152: kinesin family member 5 (plus-end-directed kinesin ATPase) [K10396; EC 5.6.1.3]
118807491: kinesin family member 5 (plus-end-directed kinesin ATPase) [K10396; EC 5.6.1.3]
kif5ab (118808480): kinesin family member 5 (plus-end-directed kinesin ATPase) [K10396; EC 5.6.1.3]
kif5bb (118809311): kinesin family member 5 (plus-end-directed kinesin ATPase) [K10396; EC 5.6.1.3]
kif5c (118810857): kinesin family member 5 (plus-end-directed kinesin ATPase) [K10396; EC 5.6.1.3]
kif5aa (118813356): kinesin family member 5 (plus-end-directed kinesin ATPase) [K10396; EC 5.6.1.3]
kif6 (118823946): kinesin family member 6/9 [K10397]
kif9 (118826503): kinesin family member 6/9 [K10397]
kif11 (118824122): kinesin-like protein KIF11 [K10398]
kif15 (118810013): kinesin family member 15 [K10400]
kif18a (118817346): kinesin family member 18A [K10401]
kif20bb (118809564): kinesin-like protein KIF20B [K10402]
kif20a (118820012): kinesin-like protein KIF20A [K10402]
kif20ba (118824112): LOW QUALITY PROTEIN: kinesin-like protein KIF20B [K10402]
zgc:56231 (118826655): kinesin-like protein KIF20A [K10402]
kif22 (118809140): kinesin family member 22 [K10403]
kif26aa (118815676): kinesin family member 26 [K10404]
kif26bb (118816091): kinesin family member 26 [K10404]
kif26ba (118823466): kinesin family member 26 [K10404]
kif26ab (118823474): kinesin family member 26 [K10404]
kifc1 (118805922): kinesin-like protein KIFC1 isoform X1 [K10405; EC 5.6.1.4]
kifc3 (118817900): kinesin family member C2/C3 [K10406]
si:ch211-257p13.3 (118825758): kinesin family member C2/C3 [K10406]
klc3 (118801150): kinesin light chain [K10407]
klc2 (118801728): kinesin light chain [K10407]
klc1a (118810356): kinesin light chain [K10407]
klc1b (118810655): kinesin light chain [K10407]
klc4 (118818758): kinesin light chain [K10407]
dnah1 (118799871): dynein axonemal heavy chain [K10408]
dnah7 (118801533): dynein axonemal heavy chain [K10408]
dnah3 (118801762): dynein axonemal heavy chain [K10408]
dnah9l (118807823): dynein axonemal heavy chain [K10408]
dnah9 (118809536): dynein axonemal heavy chain [K10408]
118816277: dynein axonemal heavy chain [K10408]
dnah6 (118816504): dynein axonemal heavy chain [K10408]
dnah5 (118821943): dynein axonemal heavy chain [K10408]
dnah12 (118822638): dynein axonemal heavy chain [K10408]
dnah5l (118823210): dynein axonemal heavy chain [K10408]
si:dkey-233k19.3 (118825795): dynein axonemal heavy chain [K10408]
dnah2 (118825803): dynein axonemal heavy chain [K10408]
dnah10 (118827546): dynein axonemal heavy chain [K10408]
dnai1.2 (118820055): dynein axonemal intermediate chain 1 [K10409]
dnali1 (118819563): dynein axonemal light intermediate chain 1 [K10410]
dnal1 (118803185): dynein axonemal light chain 1 [K10411]
dnal4b (118804660): dynein axonemal light chain 4 [K10412]
dnal4a (118821651): dynein axonemal light chain 4 [K10412]
dync1h1 (118823176): cytoplasmic dynein 1 heavy chain 1 isoform X1 [K10413]
dync2h1 (118798728): LOW QUALITY PROTEIN: cytoplasmic dynein 2 heavy chain 1 [K10414]
dync1i2a (118805489): dynein, cytoplasmic 1, intermediate chain 2a isoform X1 [K10415]
dync1i1a (118805574): cytoplasmic dynein 1 intermediate chain 1 isoform X1 [K10415]
dync1i2b (118808653): dynein, cytoplasmic 1, intermediate chain 2a isoform X1 [K10415]
dync1i1 (118822993): cytoplasmic dynein 1 intermediate chain 1 isoform X1 [K10415]
dync1li1 (118805830): cytoplasmic dynein 1 light intermediate chain 1 isoform X1 [K10416]
dync1li2 (118817647): cytoplasmic dynein 1 light intermediate chain 2 isoform X1 [K10416]
dync2li1 (118810236): cytoplasmic dynein 2 light intermediate chain 1 [K10417]
dynll2a (118799496): dynein light chain LC8-type [K10418]
dynll1 (118813509): dynein light chain LC8-type [K10418]
dynll2b (118819703): dynein light chain LC8-type [K10418]
dynlrb1 (118799848): dynein light chain roadblock-type [K10419]
dynlrb2 (118811291): dynein light chain roadblock-type [K10419]
dynlt3 (118802699): dynein light chain Tctex-type 1/3 [K10420]
dynlt1 (118812651): dynein light chain Tctex-type 1/3 [K10420]
dctn2 (118808479): dynactin subunit 2 isoform X1 [K10424]
dctn3 (118820058): dynactin subunit 3 [K10425]
dctn4 (118812154): dynactin subunit 4 isoform X1 [K10426]
dctn5 (118821625): dynactin subunit 5 [K10427]
dctn6 (118816681): dynactin subunit 6 [K10428]
dnai2b (118808833): dynein axonemal intermediate chain 2 [K11143]
cenpe (118798307): LOW QUALITY PROTEIN: centromere-associated protein E [K11498]
118822113: troponin C, skeletal muscle [K12042]
tnnc2 (118822114): troponin C, skeletal muscle [K12042]
118811559: troponin I, fast skeletal muscle [K12043]
118811560: troponin I, fast skeletal muscle [K12043]
tnni2a.2 (118811561): troponin I, fast skeletal muscle [K12043]
118811562: troponin I, fast skeletal muscle [K12043]
tnni2b.1 (118817339): troponin I, fast skeletal muscle [K12043]
tnnt2d (118806771): troponin T, cardiac muscle [K12045]
tnnt2b (118808525): troponin T, cardiac muscle [K12045]
tnnt2c (118811391): troponin T, cardiac muscle [K12045]
tnnt2e (118812442): troponin T, cardiac muscle [K12045]
tnnt2a (118822695): troponin T, cardiac muscle [K12045]
tnnt3a (118811555): troponin T, fast skeletal muscle [K12046]
tnnt3b (118817350): troponin T, fast skeletal muscle [K12046]
acta2 (118809572): actin, aortic smooth muscle [K12313]
acta1a (118798424): actin, alpha cardiac muscle [K12314]
acte1 (118806606): actin, alpha cardiac muscle [K12314]
acta1b (118810687): actin, alpha cardiac muscle [K12314]
actc1a (118815639): actin, alpha cardiac muscle [K12314]
actc2 (118815966): actin, alpha cardiac muscle [K12314]
118817987: actin, alpha cardiac muscle [K12314]
118823254: actin, alpha cardiac muscle [K12314]
myo10 (118803037): myosin X [K12559]
myo10l1 (118807806): myosin X [K12559]
myo10l3 (118811237): myosin X [K12559]
myl4 (118803664): myosin light chain 4 [K12750]
zgc:163073 (118808905): myosin light chain 4 [K12750]
118815122: myosin light chain 4 [K12750]
cmlc1 (118827608): myosin light chain 4 [K12750]
myl6 (118808274): myosin light polypeptide 6 isoform X1 [K12751]
zgc:153867 (118822050): myosin light polypeptide 6 isoform X1 [K12751]
118819834: myosin regulatory light chain 5 [K12753]
myl7 (118812877): myosin regulatory light chain 2, atrial isoform [K12754]
myl9b (118808383): myosin regulatory light polypeptide 9b [K12755]
myl9a (118822297): myosin regulatory light polypeptide 9 [K12755]
118796963: myosin regulatory light chain 10 [K12756]
myl10 (118824553): LOW QUALITY PROTEIN: myosin regulatory light chain 10 [K12756]
myl12.1 (118825675): myosin, light chain 12, genome duplicate 1 [K12757]
118826508: myosin regulatory light chain 12 [K12757]
mylpfb (118809707): myosin light chain, phosphorylatable, fast skeletal muscle b [K12758]
mylpfa (118820914): myosin light chain, phosphorylatable, fast skeletal muscle a [K12758]
hook3 (118814877): protein Hook homolog 3 isoform X1 [K16536]
actr1 (118824272): actin related protein 1, centractin [K16575]
actr10 (118815585): actin-related protein 10 [K16576]
si:ch211-235m3.5 (118796959): BICD family-like cargo adapter 1 [K16756]
bicdl1 (118813485): BICD family-like cargo adapter 1 [K16756]
bicdl2 (118814285): BICD family-like cargo adapter 2 isoform X1 [K16756]
kif23 (118817961): kinesin-like protein KIF23 isoform X1 [K17387]
myo16 (118824821): myosin XVI [K17481]
kif13a (118798857): kinesin family member 13 [K17914]
kif13bb (118815810): kinesin family member 13 [K17914]
kif13ba (118823150): kinesin family member 13 [K17914]
kif14 (118818852): kinesin family member 14 [K17915]
kif16ba (118797908): kinesin family member 16B [K17916]
kif25 (118816167): kinesin family member 25 [K18627]
kif7 (118819304): kinesin family member 7 [K18806]
kif3b (118822713): kinesin family member 3B [K20196]
118815179: kinesin family member 3C [K20197]
kif3cb (118823905): kinesin family member 3C [K20197]
kif17 (118799638): kinesin family member 17 [K20198]
myo7bb (118804729): myosin VIIb [K21868]
myo7ba (118808032): myosin VIIb [K21868]
kif21b (118799391): kinesin family member 21 [K24185]
kif21a (118811632): kinesin family member 21 [K24185]
118812376: kinesin family member 21 [K24185]
118802462: myosin heavy chain, fast skeletal muscle-like [K24220]
118821687: myosin heavy chain, fast skeletal muscle-like [K24220]
dnai3 (118823012): dynein axonemal intermediate chain 3 [K24722]
dnai4 (118807512): dynein axonemal intermediate chain 4 [K24723]
kifap3b (118804715): kinesin-associated protein 3 [K25388]
kifap3a (118815363): kinesin-associated protein 3 [K25388]
118812893: dynein light chain Tctex-type 2 [K25419]
dynlt5 (118825849): dynein light chain Tctex-type 5 [K25421]
118814770: unconventional myosin-XIX isoform X1 [K25838]
kif19 (118809304): kinesin family member 19 [K26157]

Name of this pathway: Motor proteins - Colossoma macropomum (tambaqui)
KEGG pathway cmao04814
Class: Cellular Processes > Cell motility
